Organism: Lotus japonicus
Source: MapMan bin assignment (PLAZA 5.0)

Genes assigned to this bin (12):
Lj1g0009363, Lj1g0025562, Lj2g0001312, Lj2g0005159, Lj2g0011952, Lj2g0014760, Lj2g0020540, Lj4g0025156, Lj5g0010897, Lj6g0000691, Lj6g0006116, Lj6g0019345

MapMan bin: Protein homeostasis > proteolysis > serine-type peptidase activities > S1-class protease (Deg)
Identifier: 19.4.2.3
Parent bin: Protein homeostasis > proteolysis > serine-type peptidase activities
